RNA processing > pre-mRNA splicing > U2-type-intron-specific major spliceosome > U1 small nuclear ribonucleoprotein particle (snRNP)
Chenopodium quinoa, MapMan bin assignment (PLAZA 5.0)

Identifier: 16.2.1.1
Parent bin: RNA processing > pre-mRNA splicing > U2-type-intron-specific major spliceosome
Child terms with annotated genes: RNA processing > pre-mRNA splicing > U2-type-intron-specific major spliceosome > U1 small nuclear ribonucleoprotein particle (snRNP) > protein factor (U1-70K) (2); RNA processing > pre-mRNA splicing > U2-type-intron-specific major spliceosome > U1 small nuclear ribonucleoprotein particle (snRNP) > protein factor (U1A) (2); RNA processing > pre-mRNA splicing > U2-type-intron-specific major spliceosome > U1 small nuclear ribonucleoprotein particle (snRNP) > protein factor (U1C) (3); RNA processing > pre-mRNA splicing > U2-type-intron-specific major spliceosome > U1 small nuclear ribonucleoprotein particle (snRNP) > pre-mRNA splicing regulator (DDX5) (3); RNA processing > pre-mRNA splicing > U2-type-intron-specific major spliceosome > U1 small nuclear ribonucleoprotein particle (snRNP) > accessory protein activities (14)

RNA processing > pre-mRNA splicing > U2-type-intron-specific major spliceosome > U1 small nuclear ribonucleoprotein particle (snRNP) > protein factor (U1-70K) (2):
LOC110686177 LOC110722555

RNA processing > pre-mRNA splicing > U2-type-intron-specific major spliceosome > U1 small nuclear ribonucleoprotein particle (snRNP) > protein factor (U1A) (2):
- LOC110727914 (U1 small nuclear ribonucleoprotein A-like)
- LOC110689829 (U1 small nuclear ribonucleoprotein A-like)

RNA processing > pre-mRNA splicing > U2-type-intron-specific major spliceosome > U1 small nuclear ribonucleoprotein particle (snRNP) > protein factor (U1C) (3):
- AUR62025901
- AUR62025902
- AUR62029649

RNA processing > pre-mRNA splicing > U2-type-intron-specific major spliceosome > U1 small nuclear ribonucleoprotein particle (snRNP) > pre-mRNA splicing regulator (DDX5) (3):
AUR62028735, LOC110684303, LOC110700335

RNA processing > pre-mRNA splicing > U2-type-intron-specific major spliceosome > U1 small nuclear ribonucleoprotein particle (snRNP) > accessory protein activities (14):
- AUR62005371
- AUR62014033
- AUR62015199
- AUR62015497
- AUR62030865
- LOC110682799 (pre-mRNA-processing protein 40A-like)
- LOC110689713 (pre-mRNA-processing factor 39-like)
- LOC110696495 (pre-mRNA-processing protein 40A-like)
- LOC110701074 (putative RNA-binding protein Luc7-like 1)
- LOC110702042 (pre-mRNA-processing protein 40C-like)
- LOC110717352 (luc7-like protein 3)
- LOC110728007 (pre-mRNA-processing factor 39-like)
- LOC110736404 (putative RNA-binding protein Luc7-like 1)
- LOC110739992 (pre-mRNA-processing protein 40A-like)
